Organism: Lotus japonicus
Source: MapMan bin assignment (MapMan store resource 543)

Subgroup 1 (5):
lotjagi1g1v0756700, lotjagi2g1v0244300, lotjagi2g1v0321000, lotjagi4g1v0167400, lotjagi5g1v0241500

Subgroup 2 (2):
lotjagi3g1v0538400, lotjagi2g1v0448800

Subgroup 3 (1):
lotjagi5g1v0193800

Subgroup 4 (1):
lotjagi4g1v0297200

MapMan bin: Vesicle trafficking > retrograde trafficking > Coat protein I (COPI) coatomer machinery > coat protein recruiting > ARF-GTPase activities
Identifier: 22.2.1.2.1
Parent bin: Vesicle trafficking > retrograde trafficking > Coat protein I (COPI) coatomer machinery > coat protein recruiting
Child terms with annotated genes: Vesicle trafficking > retrograde trafficking > Coat protein I (COPI) coatomer machinery > coat protein recruiting > ARF-GTPase activities > class-I ARF-GTPase (ARFA1) (5); Vesicle trafficking > retrograde trafficking > Coat protein I (COPI) coatomer machinery > coat protein recruiting > ARF-GTPase activities > ARF-GTPase (ARFB1) (2); Vesicle trafficking > retrograde trafficking > Coat protein I (COPI) coatomer machinery > coat protein recruiting > ARF-GTPase activities > ARF-GTPase (ARFC1) (1); Vesicle trafficking > retrograde trafficking > Coat protein I (COPI) coatomer machinery > coat protein recruiting > ARF-GTPase activities > ARF-GTPase (ARFE1) (1)
